Organism: Homo sapiens

Components:
AGFG1 (Arf-GAP domain and FG repeat-containing protein 1, UniProt P52594)
PAQR3 (Progestin and adipoQ receptor family member 3, UniProt Q6TCH7)

hu.MAP: huMAP3_04374.1
Evidence: machine learning method evidence used in automatic assertion (ECO:0008004)

Complex: Predicted complex AGFG1-PAQR3
Complex Portal accession: CPX-21191